Alpha-ribazole biosynthesis in Streptomyces cinnamoneus

Class: Nucleoside biosynthesis. Proteins placed by automatic annotation (unreviewed entries).

Sub-pathway: alpha-ribazole from 5,6-dimethylbenzimidazole
Step 1 of 2: nicotinate-nucleotide--dimethylbenzimidazole phosphoribosyltransferase (EC 2.4.2.21). Genes: BLA24_22630 (A0A2G1XGL2), cobT (BLA24_03085, A0A2G1XQ12)
  5,6-dimethylbenzimidazole + nicotinate beta-D-ribonucleotide = alpha-ribazole 5'-phosphate + nicotinate + H(+) [RHEA:11196]
